Pathway: Cyanoamino acid metabolism - Staphylococcus delphini
KEGG pathway sdp00460
Organism: Staphylococcus delphini (Prokaryotes > Bacteria > Bacilli > Staphylococcus)
Projected from a reference pathway through KEGG orthologs, so not all of it need apply to this organism.
Class: Metabolism > Metabolism of other amino acids

## Reactions
Formamide => Ammonia. Formamide + H2O <=> Formate + Ammonia (R00524, EC 3.5.1.49). Catalysed by formamidase: fmdA (NCTC12225_02113).
L-Asparagine => L-Aspartate. L-Asparagine + H2O <=> L-Aspartate + Ammonia (R00485, EC 3.5.1.1). Catalysed by L-asparaginase: ansA (NCTC12225_01529).
Glycine <=> L-Serine. 5,10-Methylenetetrahydrofolate + Glycine + H2O <=> Tetrahydrofolate + L-Serine (R00945, EC 2.1.2.1). Catalysed by glycine hydroxymethyltransferase: glyA (NCTC12225_00782).
